Vesicle trafficking > Golgi-ER retrograde trafficking > Coat protein I (COPI) coatomer machinery > coat protein complex > subunit epsilon
Utricularia gibba, MapMan bin assignment (PLAZA 5.0)

Identifier: 22.2.1.1.3
Parent bin: Vesicle trafficking > Golgi-ER retrograde trafficking > Coat protein I (COPI) coatomer machinery > coat protein complex

Genes assigned to this bin (1):
- unitig_748.g7354
